Organism: Listeria monocytogenes 10403S
Source: 10403s_RastCyc 1.0.2.1
This pathway was predicted computationally in this organism.

Reaction steps:
1. fructose-1,6-bisphosphate + H2O => D-fructose 6-phosphate + phosphate (EC 3.1.3.11)
   enzyme: Fructose-1,6-bisphosphatase, Bacillus type (EC 3.1.3.11), encoded by LMRG_02253
   follows step 3
2. β-D-glucose 6-phosphate <=> D-fructose 6-phosphate (EC 5.3.1.9)
   enzyme: Glucose-6-phosphate isomerase (EC 5.3.1.9), encoded by LMRG_02712
3. ATP + D-fructose 6-phosphate => H+ + ADP + fructose-1,6-bisphosphate (EC 2.7.1.11)
   enzyme: FIG058830: 6-phosphofructokinase (EC 2.7.1.11), encoded by LMRG_01396
   follows step 1
4. fructose-1,6-bisphosphate <=> dihydroxyacetone phosphate + D-glyceraldehyde 3-phosphate (EC 4.1.2.13)
   enzyme: Fructose-bisphosphate aldolase class II, encoded by LMRG_01691
   enzyme: FIG003514: Fructose-bisphosphate aldolase class II (EC 4.1.2.13) homolog, encoded by LMRG_02807, LMRG_00050
5. dihydroxyacetone phosphate <=> D-glyceraldehyde 3-phosphate (EC 5.3.1.1)
   enzyme: Triosephosphate isomerase (EC 5.3.1.1), encoded by LMRG_00037
   enzyme: Triosephosphate isomerase, encoded by tpi (LMRG_01791)
6. D-glyceraldehyde 3-phosphate + phosphate + NAD+ <=> H+ + 1,3-bisphospho-D-glycerate + NADH (EC 1.2.1.12)
   enzyme: NAD-dependent glyceraldehyde-3-phosphate dehydrogenase, encoded by gap (LMRG_01789); located in cell wall (sensu Gram-positive Bacteria), extracellular space
   follows step 4
7. 1,3-bisphospho-D-glycerate + ADP <=> 3-phospho-D-glycerate + ATP (EC 2.7.2.3)
   enzyme: Phosphoglycerate kinase, encoded by pgk (LMRG_01790)
8. 3-phospho-D-glycerate <=> 2-phospho-D-glycerate (EC 5.4.2.1)
   enzyme: Phosphoglycerate mutase, encoded by gpmA (LMRG_01627); located in cytosol
   enzyme: 2,3-bisphosphoglycerate-independent phosphoglycerate mutase, encoded by pgm (LMRG_01792)
9. 2-phospho-D-glycerate <=> phosphoenolpyruvate + H2O (EC 4.2.1.11)
   enzyme: Enolase, encoded by eno (LMRG_01793)
10. H+ + phosphoenolpyruvate + ADP <=> ATP + pyruvate (EC 2.7.1.40)
   enzyme: Pyruvate kinase (EC 2.7.1.40), encoded by LMRG_01397
   follows step 11
11. H2O + pyruvate + ATP => 2 H+ + phosphate + phosphoenolpyruvate + AMP (EC 2.7.9.2)
   enzyme: phosphoenolpyruvate synthase, encoded by LMRG_00103

Genes (15): LMRG_02253, LMRG_02712, LMRG_01396, LMRG_01691, LMRG_02807, LMRG_00050, LMRG_00037, tpi, gap, pgk, gpmA, pgm, eno, LMRG_01397, LMRG_00103

This is the pathway glycolysis I

Identifier: GLYCOLYSIS
Synonyms: Embden-Meyerhof pathway; glucose degradation; Embden-Meyerhof-Parnas pathway; EMP pathway; glycolysis (plastidic)
Pathway class: Glycolysis
Linked pathways: D-fructose 6-phosphate -> D-allose degradation -> D-mannose degradation -> sorbitol degradation II; phosphoenolpyruvate -> mixed acid fermentation; β-D-glucose 6-phosphate -> pentose phosphate pathway
Evidence: computational
